DNA replication in Flavobacterium cupreum

Class: Genetic information processing. Proteins placed by automatic annotation (unreviewed entries).

Member: ribonucleoside-diphosphate reductase (EC 1.17.4.1). Genes: D0817_22080 (A0A434A1I0)
  a 2'-deoxyribonucleoside 5'-diphosphate + [thioredoxin]-disulfide + H2O = a ribonucleoside 5'-diphosphate + [thioredoxin]-dithiol [RHEA:23252]
Other members. Genes: D0817_22085 (A0A434A1H6)
